7-cyano-7-deazaguanine biosynthesis in Anaerosolibacter carboniphilus

Class: Purine metabolism. Proteins placed by automatic annotation (unreviewed entries).

Member: 6-carboxytetrahydropterin synthase (EC 4.1.2.50). Genes: HNQ80_001431 (A0A841KWP0)
  7,8-dihydroneopterin 3'-triphosphate + H2O = 6-carboxy-5,6,7,8-tetrahydropterin + triphosphate + acetaldehyde + 2 H(+) [RHEA:27966]
Member: 7-carboxy-7-deazaguanine synthase (EC 4.3.99.3). Genes: queE (HNQ80_001432, A0A841KPJ2)
  6-carboxy-5,6,7,8-tetrahydropterin + H(+) = 7-carboxy-7-carbaguanine + NH4(+) [RHEA:27974]
Member: 7-cyano-7-deazaguanine synthase (EC 6.3.4.20). Genes: queC (HNQ80_001434, A0A841KYY8)
  7-carboxy-7-carbaguanine + NH4(+) + 2 ATP = 7-cyano-7-carbaguanine + 2 AMP + 2 diphosphate + 2 H(+) [RHEA:27982]
